EMBL GEMs Tsukamurella pseudospumae JCM 13375: Aromatic Compounds Degradation, B Ketoadipate pathway
Organism: Tsukamurella pseudospumae JCM 13375
8 reactions and 10 genes.
The model file names no subsystems; reactions are grouped by the subsystem or pathway that their identifiers have in BiGG, VMH, KEGG or MetaCyc, so a group may be only a fragment of its pathway.

1. 4 hydroxybenzoate NADPHoxygen oxidoreductase  3 hydroxylating (4HBHYOX), EC 1.14.13.33
   4-Hydroxybenzoate + H+ + NADPH + O2 => H2O + NADP+ + 3,4-Dihydroxybenzoate  (cytosol)
   Genes: WP_068574734.1

2. Benzoate 1,2-dioxygenase (BZ12DOX), EC 1.14.12.10
   H+ + NADH + O2 + Benzoate => NAD+ + Cis-1,2-Dihydroxycyclohexa-3,5-diene-1-carboxylate  (cytosol)
   Genes: (WP_068746973.1 and WP_082778233.1) or (WP_068746973.1 and WP_068746974.1 and WP_082778233.1)

3. 1,2-dihydrodihydroxybenzoate dehydrogenase (BZDIOLDH), EC 1.3.1.25
   NAD+ + Cis-1,2-Dihydroxycyclohexa-3,5-diene-1-carboxylate => CO2 + NADH + Catechol  (cytosol)

4. Catechol 1,2-dioxygenase; (CATDOX), EC 1.13.11.1
   O2 + Catechol => 2 H+ + Cis,cis-Muconate  (cytosol)
   Genes: WP_068575110.1

5. Muconate cycloisomerase (MUCCYCI), EC 5.5.1.1
   H+ + Cis,cis-Muconate <=> Mucolactone  (cytosol)
   Genes: WP_068575345.1

6. Mucolactone isomerase (MUCLI), EC 5.3.3.4
   Mucolactone <=> 5-Oxo-4,5-dihydrofuran-2-acetate  (cytosol)
   Genes: WP_082778273.1

7. 3-oxoadipate enol-lactone hydrolase (OXOAEL), EC 3.1.1.24
   H2O + 5-Oxo-4,5-dihydrofuran-2-acetate => H+ + 3-Oxoadipate  (cytosol)
   Genes: WP_082789312.1

8. 3-oxoadipate CoA-transferase (3OADPCOAT), EC 2.8.3.6
   Succinyl-CoA + 3-Oxoadipate => 3-Oxoadipyl-CoA + Succinate  (cytosol)
   Genes: WP_068572076.1 and WP_068744673.1